Organism: Panicum hallii
Source: MapMan bin assignment (PLAZA 5.0)

Genes assigned to this bin (18):
Pahal.1G068400, Pahal.3G471600, Pahal.4G076600, Pahal.4G264300, Pahal.5G256800, Pahal.7G120300, Pahal.7G177800, Pahal.4G182800, Pahal.4G069200, Pahal.5G107900, Pahal.1G426900, Pahal.7G067900, Pahal.5G256900, Pahal.7G177700, Pahal.1G000900, Pahal.1G427000, Pahal.1G379300, Pahal.4G206100

MapMan bin: Solute transport > carrier-mediated transport > APC superfamily > AAAP family > solute transporter (AAAP)
Identifier: 24.2.3.4.7
Parent bin: Solute transport > carrier-mediated transport > APC superfamily > AAAP family
